MapMan bin: Coenzyme metabolism > iron-sulfur cluster assembly machinery > mitochondrial ISC system > assembly phase > adrenodoxin
Species: Avicennia marina
Database: MapMan bin assignment (PLAZA 5.0)
Identifier: 7.11.2.1.5
Parent bin: Coenzyme metabolism > iron-sulfur cluster assembly machinery > mitochondrial ISC system > assembly phase

Genes assigned to this bin (2):
- MSTRG.17270
- MSTRG.4851
